L-histidine biosynthesis in Chryseobacterium geocarposphaerae

Class: Amino-acid biosynthesis. Proteins placed by automatic annotation (unreviewed entries).

Sub-pathway: L-histidine from 5-phospho-alpha-D-ribose 1-diphosphate
Step 1 of 9: ATP phosphoribosyltransferase (EC 2.4.2.17). Genes: hisG (CLV73_0863, A0A2M9C7Q4)
  1-(5-phospho-beta-D-ribosyl)-ATP + diphosphate = 5-phospho-alpha-D-ribose 1-diphosphate + ATP [RHEA:18473]
Step 3 of 9: phosphoribosyl-AMP cyclohydrolase (EC 3.5.4.19); phosphoribosyl-ATP diphosphatase (EC 3.6.1.31). Genes: hisI (CLV73_0870, A0A2M9C7W4)
  1-(5-phospho-beta-D-ribosyl)-5'-AMP + H2O = 1-(5-phospho-beta-D-ribosyl)-5-[(5-phospho-beta-D-ribosylamino)methylideneamino]imidazole-4-carboxamide [RHEA:20049]
  1-(5-phospho-beta-D-ribosyl)-ATP + H2O = 1-(5-phospho-beta-D-ribosyl)-5'-AMP + diphosphate + H(+) [RHEA:22828]
Step 4 of 9: 1-(5-phosphoribosyl)-5-[(5-phosphoribosylamino)methylideneamino]imidazole-4-carboxamide isomerase (EC 5.3.1.16). Genes: hisA (CLV73_0868, A0A2M9C7T9)
  1-(5-phospho-beta-D-ribosyl)-5-[(5-phospho-beta-D-ribosylamino)methylideneamino]imidazole-4-carboxamide = 5-[(5-phospho-1-deoxy-D-ribulos-1-ylimino)methylamino]-1-(5-phospho-beta-D-ribosyl)imidazole-4-carboxamide [RHEA:15469]
Step 5 of 9: imidazole glycerol-phosphate synthase (EC 4.3.2.10). Genes: hisF (CLV73_0869, A0A2M9C7R2)
  5-[(5-phospho-1-deoxy-D-ribulos-1-ylimino)methylamino]-1-(5-phospho-beta-D-ribosyl)imidazole-4-carboxamide + L-glutamine = D-erythro-1-(imidazol-4-yl)glycerol 3-phosphate + 5-amino-1-(5-phospho-beta-D-ribosyl)imidazole-4-carboxamide + L-glutamate + H(+) [RHEA:24793]
Step 5 of 9: imidazole glycerol-phosphate synthase (EC 4.3.2.10); glutaminase (EC 3.5.1.2). Genes: hisH (CLV73_0867, A0A2M9C7Q6)
  5-[(5-phospho-1-deoxy-D-ribulos-1-ylimino)methylamino]-1-(5-phospho-beta-D-ribosyl)imidazole-4-carboxamide + L-glutamine = D-erythro-1-(imidazol-4-yl)glycerol 3-phosphate + 5-amino-1-(5-phospho-beta-D-ribosyl)imidazole-4-carboxamide + L-glutamate + H(+) [RHEA:24793]
  L-glutamine + H2O = L-glutamate + NH4(+) [RHEA:15889]
Step 6 of 9: imidazoleglycerol-phosphate dehydratase (EC 4.2.1.19); histidinol-phosphatase (EC 3.1.3.15). Genes: hisB (CLV73_0866, A0A2M9C7W1)
  D-erythro-1-(imidazol-4-yl)glycerol 3-phosphate = 3-(imidazol-4-yl)-2-oxopropyl phosphate + H2O [RHEA:11040]
  L-histidinol phosphate + H2O = L-histidinol + phosphate [RHEA:14465]
Step 7 of 9: histidinol-phosphate transaminase (EC 2.6.1.9). Genes: hisC (CLV73_0865, A0A2M9C7Q2)
  L-histidinol phosphate + 2-oxoglutarate = 3-(imidazol-4-yl)-2-oxopropyl phosphate + L-glutamate [RHEA:23744]
Step 9 of 9: histidinol dehydrogenase (EC 1.1.1.23). Genes: hisD (CLV73_0864, A0A2M9C7Q0)
  L-histidinol + 2 NAD(+) + H2O = L-histidine + 2 NADH + 3 H(+) [RHEA:20641]
